Organism: Basilea psittacipulmonis DSM 24701. Proteins placed by automatic annotation (unreviewed entries).

Sub-pathway: chorismate from D-erythrose 4-phosphate and phosphoenolpyruvate
Step 1 of 7: 3-deoxy-7-phosphoheptulonate synthase (EC 2.5.1.54). Genes: IX83_04550 (A0A077DHQ7)
  D-erythrose 4-phosphate + phosphoenolpyruvate + H2O = 7-phospho-2-dehydro-3-deoxy-D-arabino-heptonate + phosphate [RHEA:14717]
Step 2 of 7: 3-dehydroquinate synthase (EC 4.2.3.4). Genes: aroB (IX83_00785, A0A077DF63)
  7-phospho-2-dehydro-3-deoxy-D-arabino-heptonate = 3-dehydroquinate + phosphate [RHEA:21968]
Step 3 of 7: 3-dehydroquinate dehydratase (EC 4.2.1.10). Genes: aroQ (IX83_02280, A0A077DFX8)
  3-dehydroquinate = 3-dehydroshikimate + H2O [RHEA:21096]
Step 4 of 7: shikimate dehydrogenase (NADP(+)) (EC 1.1.1.25). Genes: aroE (IX83_02260, A0A077DBT9)
  shikimate + NADP(+) = 3-dehydroshikimate + NADPH + H(+) [RHEA:17737]
Step 5 of 7: shikimate kinase (EC 2.7.1.71). Genes: aroK (IX83_00790, A0A077DFV7)
  shikimate + ATP = 3-phosphoshikimate + ADP + H(+) [RHEA:13121]
Step 6 of 7: 3-phosphoshikimate 1-carboxyvinyltransferase (EC 2.5.1.19). Genes: aroA (IX83_05935, A0A077DDH3)
  3-phosphoshikimate + phosphoenolpyruvate = 5-O-(1-carboxyvinyl)-3-phosphoshikimate + phosphate [RHEA:21256]
Step 7 of 7: chorismate synthase (EC 4.2.3.5). Genes: aroC (IX83_05790, A0A077DDG2)
  5-O-(1-carboxyvinyl)-3-phosphoshikimate = chorismate + phosphate [RHEA:21020]

Pathway: chorismate biosynthesis (metabolic intermediate biosynthesis) in Basilea psittacipulmonis DSM 24701.
